A KEGG organism pathway
Organism: Methanothermobacter marburgensis (Prokaryotes > Archaea > Methanobacteriota > Methanothermobacter)
Genes are placed on KEGG's reference pathway by orthology. The organism may not use every step.

Reactions:
- D-Glucose 1-phosphate => dTDP-glucose. dTTP + D-Glucose 1-phosphate <=> Diphosphate + dTDP-glucose (R02328, EC 2.7.7.24). Catalysed by glucose-1-phosphate thymidylyltransferase: MTBMA_c03630; UDP-N-acetylglucosamine diphosphorylase / glucose-1-phosphate thymidylyltransferase / UDP-N-acetylgalactosamine diphosphorylase / glucosamine-1-phosphate N-acetyltransferase / galactosamine-1-phosphate N-acetyltransferase: MTBMA_c01750.
- dTDP-glucose => dTDP-4-oxo-6-deoxy-D-glucose. dTDP-glucose <=> dTDP-4-oxo-6-deoxy-D-glucose + H2O (R06513, EC 4.2.1.46). Catalysed by dTDP-glucose 4,6-dehydratase: MTBMA_c03610.

Compounds on the reference map, across all species:
D-Glucose 1-phosphate; dTDP-glucose; dTDP-4-amino-4,6-dideoxy-D-glucose; Acarbose; dTDP-4-oxo-6-deoxy-D-glucose; Validamycin A; 2-epi-5-epi-Valiolone; 2-epi-5-epi-Valiolone 7-phosphate; 5-epi-Valiolone 7-phosphate; 5-epi-Valiolone; 2-Keto-5-epi-valiolone; Valienone; Valienone 7-phosphate; Salbostatin; Cetoniacytone A; Validoxylamine A; alpha-D-Sedoheptulopyranose 7-phosphate; Acarbose 7IV-phosphate; 5-epi-Valiolol 7-phosphate; 1-epi-Valienol 7-phosphate; 1,7-Diphospho-1-epi-valienol; NDP-1-epi-valienol 7-phosphate; dTDP-acarviose-7-phosphate; 1-epi-Valienol 1-phosphate; NDP-1-epi-valienol; Salbostatin 6'-phosphate; Validamine 7-phosphate; Validone 7-phosphate; Validoxylamine A 7'-phosphate; 2-Amino-5-epi-valiolone; 2-Aminovalienone; Cetoniacytone B; Validamycin B; Valienol 1-phosphate; GDP-valienol; Valienol 7-phosphate

Name of this pathway: Acarbose and validamycin biosynthesis - Methanothermobacter marburgensis
KEGG pathway mmg00525
Class: Metabolism > Biosynthesis of other secondary metabolites

Related pathways:
- Pentose phosphate pathway; Amino sugar and nucleotide sugar metabolism
